RNA degradation - Lacinutrix sp. Bg11-31
KEGG pathway laci03018
Organism: Lacinutrix sp. Bg11-31 (Prokaryotes > Bacteria > Bacteroidota > Lacinutrix)
Projected from a reference pathway through KEGG orthologs, so not all of it need apply to this organism.
Class: Genetic Information Processing > Folding, sorting and degradation

[Genes]
  CW733_09255: phosphopyruvate hydratase [K01689; EC 4.2.1.11]
  CW733_09810: polyribonucleotide nucleotidyltransferase [K00962; EC 2.7.7.8]
  CW733_00510: ATP-dependent RNA helicase RhlE [K11927; EC 5.6.2.7]
  CW733_03405: DEAD/DEAH box helicase [K11927; EC 5.6.2.7]
  CW733_14250: RNA helicase [K11927; EC 5.6.2.7]
  rnr (CW733_12985): ribonuclease R [K12573; EC 3.1.13.1]
  CW733_02425: ATP-dependent RNA helicase [K05592; EC 5.6.2.7]
  CW733_02570: RecQ family ATP-dependent DNA helicase [K03654; EC 5.6.2.4]
  CW733_07870: ATP-dependent DNA helicase RecQ [K03654; EC 5.6.2.4]
  CW733_08900: transcription termination factor Rho [K03628]
  rny (CW733_05760): ribonuclease Y [K18682; EC 3.1.-.-]
  pfkA (CW733_05160): 6-phosphofructokinase [K00850; EC 2.7.1.11]
  CW733_01640: heat-shock protein Hsp70 [K04043]
  CW733_03515: molecular chaperone DnaK [K04043]
  groL (CW733_15980): chaperonin GroEL [K04077; EC 5.6.1.7]
  ppk1 (CW733_05545): polyphosphate kinase 1 [K00937; EC 2.7.4.1]
